7,8-dihydroneopterin triphosphate biosynthesis in Aureimonas fodinaquatilis

Class: Cofactor biosynthesis. Proteins placed by automatic annotation (unreviewed entries).

Sub-pathway: 7,8-dihydroneopterin triphosphate from GTP
Step 1 of 1: GTP cyclohydrolase I (EC 3.5.4.16). Genes: folE (FPY71_09085, A0A5B0DY12)
  GTP + H2O = 7,8-dihydroneopterin 3'-triphosphate + formate + H(+) [RHEA:17473]
